phaeogem Undaria pinnatifida: dTDP-L-rhamnose biosynthesis
Organism: Undaria pinnatifida
4 reactions and 14 genes.

1. dTDP-4-dehydrorhamnose reductase
   NADP+ + dTDP-β-L-rhamnose <=> dTDP-4-dehydro-β-L-rhamnose + NADPH + H+  (cytosol)
   Genes: UNPIN0026CG0020

2. dTDPglucose 4,6-hydro-lyase
   dTDP-α-D-glucose => dTDP-4-dehydro-6-deoxy-α-D-glucopyranose + H2O  (cytosol)
   Genes: (UNPIN0202CG0100) or (UNPIN0026CG0020) or (UNPIN0632CG0030) or (UNPIN0177CG0300) or (UNPIN2273CG0010 and UNPIN0632CG0030 and UNPIN3400CG0010 and UNPIN0177CG0300)

3. dTDP-4-dehydrorhamnose 3,5-epimerase
   dTDP-4-dehydro-6-deoxy-α-D-glucopyranose => dTDP-4-dehydro-β-L-rhamnose  (cytosol)
   Genes: UNPIN0026CG0020

4. phosphoglucomutase
   α-D-glucopyranose 1-phosphate <=> D-glucopyranose 6-phosphate  (cytosol)
   Genes: (UNPIN0584CG0030) or (UNPIN2665CG0030) or (UNPIN0354CG0180) or (UNPIN0032CG0370) or (UNPIN0767CG0040) or (UNPIN0407CG0020) or (UNPIN0134CG0210) or (UNPIN0421CG0040)